Lipid metabolism > lipid degradation > phospholipase activities > phospholipase D activities > phospholipase D (PLD-beta/gamma)
Trifolium pratense, MapMan bin assignment (PLAZA 5.0)

Identifier: 5.7.2.4.2
Parent bin: Lipid metabolism > lipid degradation > phospholipase activities > phospholipase D activities

Genes assigned to this bin (3):
- TPR.G17583
- TPR.G19586
- TPR.G37777
